Organism: Sulfuriferula AH1, genome GCF_002162035.1 (Betaproteobacteria); 3 of 10 orthologous groups of one pathway present.

- AcoB, Pyruvate/2-oxoglutarate/acetoin dehydrogenase complex, dehydrogenase (E1) component, beta subunit (COG0022; EC 1.2.4.1): CAP31_RS06330 (WP_087446760.1, 327 aa)
  N(6)-[(R)-lipoyl]-L-lysyl-[protein] + pyruvate + H(+) = N(6)-[(R)-S(8)-acetyldihydrolipoyl]-L-lysyl-[protein] + CO2
- AceF, Pyruvate/2-oxoglutarate dehydrogenase complex, dihydrolipoamide acyltransferase (E2) component (COG0508; EC 2.3.1.12): CAP31_RS05755 (WP_087446663.1, 375 aa), CAP31_RS06325 (WP_087446759.1, 980 aa)
  N(6)-[(R)-dihydrolipoyl]-L-lysyl-[protein] + acetyl-CoA = N(6)-[(R)-S(8)-acetyldihydrolipoyl]-L-lysyl-[protein] + CoA
- AcoA, TPP-dependent pyruvate or acetoin dehydrogenase subunit alpha (COG1071; EC 1.2.4.1): CAP31_RS06335 (WP_087446761.1, 319 aa)
  N(6)-[(R)-lipoyl]-L-lysyl-[protein] + pyruvate + H(+) = N(6)-[(R)-S(8)-acetyldihydrolipoyl]-L-lysyl-[protein] + CO2
Not found in this genome: PorA (COG0674), PorB (COG1013), PorG (COG1014), PorD (COG1144), PflD (COG1882), AceE (COG2609), PDC1 (COG3961)

Pathway or system: Pyruvate oxidation.
